Protein lipoylation via exogenous pathway in Sphaceloma murrayae

Class: Protein modification. Proteins placed by automatic annotation (unreviewed entries).

Other members. Genes: CAC42_7381 (A0A2K1QWW5)
